Histidine biosynthesis in Allobaculum mucilyticum 128

Genome GCF_022701195.1 (Erysipelotrichia); 10 of 11 orthologous groups present.

- PrsA, Phosphoribosylpyrophosphate synthetase (COG0462; EC 2.7.6.1): KWG62_RS06350 (WP_230225759.1, 327 aa)
  D-ribose 5-phosphate + ATP = 5-phospho-alpha-D-ribose 1-diphosphate + AMP + H(+)
- HisG, ATP phosphoribosyltransferase (COG0040; EC 2.4.2.17): KWG62_RS01785 (WP_230226354.1, 211 aa)
  1-(5-phospho-beta-D-ribosyl)-ATP + diphosphate = 5-phospho-alpha-D-ribose 1-diphosphate + ATP
- HisI2, Phosphoribosyl-ATP pyrophosphohydrolase (COG0140; EC 3.6.1.31): KWG62_RS01745 (WP_230226346.1, 108 aa)
  1-(5-phospho-beta-D-ribosyl)-ATP + H2O = 1-(5-phospho-beta-D-ribosyl)-5'-AMP + diphosphate + H(+)
- HisI1, Phosphoribosyl-AMP cyclohydrolase (COG0139; EC 3.5.4.19): KWG62_RS01750 (WP_230226347.1, 108 aa)
  1-(5-phospho-beta-D-ribosyl)-5'-AMP + H2O = 1-(5-phospho-beta-D-ribosyl)-5-[(5-phospho-beta-D-ribosylamino)methylideneamino]imidazole-4-carboxamide
- HisA, Phosphoribosylformimino-5-aminoimidazole carboxamide ribonucleotide (ProFAR) isomerase (COG0106; EC 5.3.1.16): KWG62_RS01760 (WP_230226349.1, 253 aa)
  1-(5-phospho-beta-D-ribosyl)-5-[(5-phospho-beta-D-ribosylamino)methylideneamino]imidazole-4-carboxamide = 5-[(5-phospho-1-deoxy-D-ribulos-1-ylimino)methylamino]-1-(5-phospho-beta-D-ribosyl)imidazole-4-carboxamide
- HisF, Imidazole glycerol-phosphate, synthase subunit (COG0107; EC 4.3.2.10): KWG62_RS01755 (WP_230226348.1, 251 aa)
  5-[(5-phospho-1-deoxy-D-ribulos-1-ylimino)methylamino]-1-(5-phospho-beta-D-ribosyl)imidazole-4-carboxamide + L-glutamine = D-erythro-1-(imidazol-4-yl)glycerol 3-phosphate + 5-amino-1-(5-phospho-beta-D-ribosyl)imidazole-4-carboxamide + L-glutamate + H(+)
- HisH, Imidazole glycerol-phosphate synthase, glutamine amidotransferase subunit (COG0118; EC 4.3.2.10): KWG62_RS01765 (WP_230226350.1, 214 aa)
  5-[(5-phospho-1-deoxy-D-ribulos-1-ylimino)methylamino]-1-(5-phospho-beta-D-ribosyl)imidazole-4-carboxamide + L-glutamine = D-erythro-1-(imidazol-4-yl)glycerol 3-phosphate + 5-amino-1-(5-phospho-beta-D-ribosyl)imidazole-4-carboxamide + L-glutamate + H(+)
- HisB2, Imidazole glycerol-phosphate dehydratase (COG0131; EC 4.2.1.19): KWG62_RS01770 (WP_230226351.1, 192 aa)
  D-erythro-1-(imidazol-4-yl)glycerol 3-phosphate = 3-(imidazol-4-yl)-2-oxopropyl phosphate + H2O
- HIS2, Histidinol phosphatase, PHP family (COG1387; EC 3.1.3.15): KWG62_RS09365 (WP_230226507.1, 283 aa)
  L-histidinol phosphate + H2O = L-histidinol + phosphate
- HisD, Histidinol dehydrogenase (COG0141; EC 1.1.1.23): KWG62_RS01780 (WP_230226353.1, 453 aa)
  L-histidinol + 2 NAD(+) + H2O = L-histidine + 2 NADH + 3 H(+)
Not found in this genome: HisB1/GmhB (COG0241)
